Integrated stress response (ISR) signaling pathway - Chryseobacterium carnipullorum
KEGG pathway ccau04156
Organism: Chryseobacterium carnipullorum (Prokaryotes > Bacteria > Bacteroidota > Chryseobacterium)
Projected from a reference pathway through KEGG orthologs, so not all of it need apply to this organism.
Class: Cellular Processes > Cell growth and death

Genes:
- dnaK (EG346_12205): molecular chaperone DnaK [K04043]
- groL (EG346_10125): chaperonin GroEL [K04077; EC 5.6.1.7]
- htpG (EG346_10395): molecular chaperone HtpG [K04079]
